Heme biosynthesis in Conexibacter woesei DSM 14684

Genome GCF_000025265.1 (Actinomycetota); 9 of 14 orthologous groups present.

- GlnS, Glutamyl-tRNA synthetase (COG0008; EC 6.1.1.17): CWOE_RS18030 (WP_012935072.1, 444 aa), CWOE_RS23745 (WP_012936190.1, 316 aa)
- HemA, Glutamyl-tRNA reductase (COG0373; EC 1.2.1.70): CWOE_RS29510 (WP_012937329.1, 446 aa)
- HemL, Glutamate-1-semialdehyde aminotransferase (COG0001; EC 5.4.3.8): CWOE_RS03120 (WP_012932112.1, 448 aa), CWOE_RS06245 (WP_012932726.1, 427 aa), CWOE_RS07340 (WP_012932946.1, 439 aa), CWOE_RS10515 (WP_041732136.1, 455 aa), CWOE_RS25720 (WP_012936587.1, 437 aa), CWOE_RS29780 (WP_012937381.1, 431 aa)
- HemB, Delta-aminolevulinic acid dehydratase (porphobilinogen synthase) (COG0113; EC 4.2.1.24): CWOE_RS29790 (WP_012937383.1, 327 aa)
- HemC, Porphobilinogen deaminase (COG0181; EC 2.5.1.61): CWOE_RS29515 (WP_012937330.1, 314 aa)
- HemD, Uroporphyrinogen-III synthase (COG1587; EC 4.2.1.75): CWOE_RS29520 (WP_012937331.1, 492 aa)
- HemN, Coproporphyrinogen III oxidase, SAM-dependent (COG0635; EC 1.3.98.3): CWOE_RS05825 (WP_012932647.1, 415 aa)
- HemY, Protoporphyrinogen IX oxidase (COG1232; EC 1.3.3.4): CWOE_RS04920 (WP_012932470.1, 520 aa)
- CysG2, Siroheme synthase (precorrin-2 oxidase/ferrochelatase domain) (COG1648; EC 1.3.1.76): CWOE_RS29470 (WP_049793452.1, 245 aa)
Not found in this genome: HemE (COG0407), HemF (COG0408), FldA (COG0716), HemJ (COG1981), HemH (COG0276)
